EMBL GEMs Oleispira antarctica RB 8: Glycine, serine, alanine, and threonine metabolism
Organism: Oleispira antarctica RB 8
3 reactions and 2 genes.
The model file names no subsystems; reactions are grouped by the subsystem or pathway that their identifiers have in BiGG, VMH, KEGG or MetaCyc, so a group may be only a fragment of its pathway.

1. HSDx, EC 1.1.1.3
   L-Homoserine + NAD+ <-> L-Aspartate 4-semialdehyde + H+ + NADH  (cytosol)
   Genes: WP_046009583.1

2. L-allo-Threonine Aldolase, EC 4.1.2.5
   L-Allo-threonine -> Acetaldehyde + Glycine  (cytosol)
   Genes: WP_046010285.1

3. Threonine aldolase, EC 4.1.2.5
   L-Threonine -> Acetaldehyde + Glycine  (cytosol)
   Genes: WP_046010285.1

Genes: WP_046009583.1, WP_046010285.1